A KEGG organism pathway
Organism: Bacillus cytotoxicus (Prokaryotes > Bacteria > Bacilli > Bacillus)
Projected from a reference pathway through KEGG orthologs, so not all of it need apply to this organism.

Genes
  Bcer98_0840: AMP-dependent synthetase and ligase [K01897; EC 6.2.1.3]
  Bcer98_3226: AMP-dependent synthetase and ligase [K01897; EC 6.2.1.3]
  Bcer98_3277: isocitrate dehydrogenase, NADP-dependent [K00031; EC 1.1.1.42]
  Bcer98_1805: pyruvate carboxyltransferase [K01640; EC 4.1.3.4]
  Bcer98_0874: Catalase [K03781; EC 1.11.1.6]
  Bcer98_3518: superoxide dismutase copper/zinc binding [K04565; EC 1.15.1.1]
  Bcer98_1192: Superoxide dismutase [K04564; EC 1.15.1.1]
  Bcer98_3003: Superoxide dismutase [K04564; EC 1.15.1.1]
  Bcer98_3962: Superoxide dismutase [K04564; EC 1.15.1.1]

This pathway is Peroxisome - Bacillus cytotoxicus.
KEGG pathway bcy04146
Class: Cellular Processes > Transport and catabolism

Peroxisomes are essential organelles that play a key role in redox signalling and lipid homeostasis. They contribute to many crucial metabolic processes such as fatty acid oxidation, biosynthesis of ether lipids and free radical detoxification. The biogenesis of peroxisomes starts with the early peroxins PEX3, PEX16 and PEX19 and proceeds via several steps. The import of membrane proteins into peroxisomes needs PEX19 for recognition, targeting and insertion via docking at PEX3. Matrix proteins in the cytosol are recognized by peroxisomal targeting signals (PTS) and transported to the docking complex at the peroxisomal membrane. Peroxisomes' deficiencies lead to severe and often fatal inherited peroxisomal disorders (PD). PDs are usually classified in two groups. The first group is disorders of peroxisome biogenesis which include Zellweger syndrome, and the second group is single peroxisomal enzyme deficiencies.
